homocysteine metabolic pathway
Heterocephalus glaber, Rat Genome Database Pathway Ontology annotations

Homocysteine (Hcy) metabolism is at the intersection of two pathways: the remethylation pathway that regenerates methionine and thus the methionine cycle and the transsulfuration pathway that gives rise to cysteine and derivatives. The Hcy pathway also engages choline, folate and vitamin metabolism and links to the metabolism of other amino acids and compounds.

Identifier: PW:0000398
Parent terms: is a metabolic pathway of other amino acids; part of S-adenosylmethionine homeostasis pathway
Child terms with annotated genes: remethylation pathway of homocysteine metabolism - cobalamin dependent (3); transsulfuration pathway of homocysteine metabolism (4); remethylation pathway of homocysteine metabolism - cobalamin independent, betaine dependent (8)
Evidence codes: ISO sequence orthology

Genes annotated directly (16):
- Ahcy (adenosylhomocysteinase): ISO PMID:11741948; ISO PMID:20814827
- Carm1 (coactivator associated arginine methyltransferase 1): ISO PMID:15866169
- Comt (catechol-O-methyltransferase): ISO PMID:12584150
- Dnmt1 (DNA methyltransferase 1): ISO PMID:12473678
- Gamt (guanidinoacetate N-methyltransferase): ISO PMID:15533043
- Hnmt (histamine N-methyltransferase): ISO PMID:11566133
- Mthfr (methylenetetrahydrofolate reductase): ISO PMID:20814827
- Nnmt (nicotinamide N-methyltransferase): ISO PMID:15922112
- Pcmt1 (protein-L-isoaspartate (D-aspartate) O-methyltransferase): ISO PMID:8263531
- Pemt (phosphatidylethanolamine N-methyltransferase): ISO PMID:8344945
- Pnmt (phenylethanolamine N-methyltransferase): ISO PMID:12438084
- Prmt1 (protein arginine methyltransferase 1): ISO PMID:15866169
- Prmt5 (protein arginine methyltransferase 5): ISO PMID:15866169
- Prmt6 (protein arginine methyltransferase 6): ISO PMID:15866169
- Rnmt (RNA guanine-7 methyltransferase): ISO PMID:11472630
- Setdb1 (SET domain bifurcated histone lysine methyltransferase 1): ISO PMID:11959841

Further genes annotated to more specific terms (11):
Cbs, Aldh7a1, Csad, Mtrr, Mat2b, Cdo1, LOC101723121, Mtr, Mat2a, Chdh, Cth
